L-lysine biosynthesis via DAP pathway in Colletotrichum asianum

Class: Amino-acid biosynthesis. Proteins placed by automatic annotation (unreviewed entries).

Sub-pathway: (S)-tetrahydrodipicolinate from L-aspartate
Step 2 of 4: aspartate-semialdehyde dehydrogenase (EC 1.2.1.11). Genes: GQ607_011387 (A0A8H3ZIT0)
  L-aspartate 4-semialdehyde + phosphate + NADP(+) = 4-phospho-L-aspartate + NADPH + H(+) [RHEA:24284]
